# RNA processing > organelle machinery > RNA modification > C-to-U RNA editing > PPR-type RNA editing factor activities > RNA editing factor (MEF12)

Organism: Populus trichocarpa
Source: MapMan bin assignment (PLAZA 5.0)

Genes assigned to this bin (1):
- LOC7492447 (pentatricopeptide repeat-containing protein At3g09040, mitochondrial)

Identifier: 16.11.3.3.4.10
Parent bin: RNA processing > organelle machinery > RNA modification > C-to-U RNA editing > PPR-type RNA editing factor activities
